A KEGG organism pathway
Organism: Crateriforma conspicua (Prokaryotes > Bacteria > Planctomycetota > Crateriforma)
The steps and any description are KEGG's general ones. This genome's genes are matched to them by orthology.

## Genes
  Mal65_06330: Outer membrane efflux protein [K12340]
  tolC (Mal65_19200): Outer membrane protein TolC precursor [K12340]
  Mal65_20160: Outer membrane efflux protein [K12340]
  Mal65_41590: Outer membrane efflux protein [K12340]
  Mal65_49360: Outer membrane efflux protein [K12340]
  gspD_1 (Mal65_08650): Putative type II secretion system protein D precursor [K02453]
  epsF_3 (Mal65_08630): Type II secretion system protein F [K02455]
  gspF_2 (Mal65_38660): Putative type II secretion system protein F [K02455]
  epsF_5 (Mal65_41500): Type II secretion system protein F [K02455]
  xcpT_2 (Mal65_08620): Type II secretion system protein G precursor [K02456]
  Mal65_09080: hypothetical protein [K02456]
  gspG (Mal65_40530): Putative type II secretion system protein G precursor [K02456]
  pulG_3 (Mal65_41490): Type II secretion system protein G precursor [K02456]
  Mal65_40520: hypothetical protein [K02457]
  Mal65_41480: hypothetical protein [K02457]
  Mal65_08600: hypothetical protein [K02458]
  Mal65_40510: hypothetical protein [K02458]
  Mal65_41470: hypothetical protein [K02458]
  epsE_2 (Mal65_08640): Type II secretion system protein E [K02454; EC 7.4.2.8]
  gspE_3 (Mal65_30650): Putative type II secretion system protein E [K02454; EC 7.4.2.8]
  xpsE_2 (Mal65_38650): Type II secretion system protein E [K02454; EC 7.4.2.8]
  xpsE_3 (Mal65_41510): Type II secretion system protein E [K02454; EC 7.4.2.8]
  gspE_4 (Mal65_46260): Putative type II secretion system protein E [K02454; EC 7.4.2.8]
  Mal65_49300: preprotein translocase subunit SecG [K03075]
  secY (Mal65_38060): Protein translocase subunit SecY [K03076]
  Mal65_24550: preprotein translocase subunit YajC [K03210]
  Mal65_06210: preprotein translocase subunit SecA [K03070; EC 7.4.2.8]
  Mal65_19210: preprotein translocase subunit SecA [K03070; EC 7.4.2.8]
  Mal65_25770: preprotein translocase subunit SecA [K03070; EC 7.4.2.8]
  ftsY (Mal65_45360): Signal recognition particle receptor FtsY [K03110]
  ffh (Mal65_48340): Signal recognition particle protein [K03106; EC 3.6.5.4]
  Mal65_35790: twin arginine translocase protein A [K03116]
  Mal65_35800: sec-independent translocase [K03116]
  tatC2 (Mal65_41050): Sec-independent protein translocase protein TatCy [K03118]

This pathway is Bacterial secretion system - Crateriforma conspicua.
KEGG pathway ccop03070
Class: Environmental Information Processing > Membrane transport
